NAD(+) biosynthesis in Perkinsus chesapeaki

Class: Cofactor biosynthesis. Proteins placed by automatic annotation (unreviewed entries).

Sub-pathway: NAD(+) from deamido-NAD(+) (L-Gln route)
Step 1 of 1: NAD(+) synthase (glutamine-hydrolyzing) (EC 6.3.5.1). Genes: NADSYN1 (FOL47_010747, A0A7J6MPI6)
  deamido-NAD(+) + L-glutamine + ATP + H2O = L-glutamate + AMP + diphosphate + NAD(+) + H(+) [RHEA:24384]

Sub-pathway: nicotinate D-ribonucleotide from nicotinate
Step 1 of 1: nicotinate phosphoribosyltransferase (EC 6.3.4.21). Genes: NAPRT1_1 (FOL47_007380, A0A7J6LLA5), NAPRT1_2 (FOL47_010396, A0A7J6MPR4)
  5-phospho-alpha-D-ribose 1-diphosphate + nicotinate + ATP + H2O = nicotinate beta-D-ribonucleotide + ADP + phosphate + diphosphate [RHEA:36163]

Sub-pathway: quinolinate from L-kynurenine
Step 2 of 3: kynureninase (EC 3.7.1.3). Genes: KYNU (FOL47_006529, A0A7J6LRK1)
  3-hydroxy-L-kynurenine + H2O = 3-hydroxyanthranilate + L-alanine + H(+) [RHEA:25143]
  L-kynurenine + H2O = anthranilate + L-alanine + H(+) [RHEA:16813]
Step 3 of 3: 3-hydroxyanthranilate 3,4-dioxygenase (EC 1.13.11.6). Genes: BNA1_2 (FOL47_004320, A0A7J6M3F1), FOL47_004595 (A0A7J6MZ30)
  3-hydroxyanthranilate + O2 = (2Z,4Z)-2-amino-3-carboxymuconate 6-semialdehyde [RHEA:17953]

Not placed at a step:
Other members. Genes: FOL47_007417 (A0A7J6LKY9)
